L-Nδ-acetylornithine biosynthesis

Organism: Prunus persica
Source: PpersicaCyc enzyme list, placed on PMN pathways by enzyme name (computationally predicted pathway/genome database)

Reactions in order:
1. L-glutamate + ATP => γ-L-glutamyl 5-phosphate + ADP (EC 2.7.2.11; GLUTKIN-RXN)
   enzyme: glutamate 5-kinase, encoded by Prupe.2G240800, Prupe.6G262300
2. γ-L-glutamyl 5-phosphate + NADPH + H+ => L-glutamate 5-semialdehyde + phosphate + NADP+ (EC 1.2.1.41; GLUTSEMIALDEHYDROG-RXN)
   enzyme: glutamate-5-semialdehyde dehydrogenase, encoded by Prupe.2G240800, Prupe.6G262300
3. an electron-transfer quinone + L-proline [in] => an electron-transfer quinol + H+ [in] + (S)-1-pyrroline-5-carboxylate [in] (EC 1.5.5.2; RXN-14903; location: inner membrane (sensu Gram-negative Bacteria))
   enzyme: proline dehydrogenase, encoded by Prupe.3G243500
4. H+ + H2O + (S)-1-pyrroline-5-carboxylate <=> L-glutamate 5-semialdehyde (SPONTPRO-RXN; spontaneous)
5. L-glutamate + L-glutamate 5-semialdehyde => L-ornithine + 2-oxoglutarate (EC 2.6.1.13; ORNITHINE-GLU-AMINOTRANSFERASE-RXN)
   enzyme: ornithine aminotransferase, encoded by Prupe.4G083300
   follows step 2
6. H2O + L-arginine => urea + L-ornithine (EC 3.5.3.1; ARGINASE-RXN)
   enzyme: arginase, encoded by Prupe.2G076400, Prupe.2G142300, Prupe.7G087800
7. L-ornithine => L-Nδ-acetylornithine (EC 2.3.1; RXN-12667)
   no enzyme is linked to this step in the database
   follows step 5

Genes (7): Prupe.2G240800, Prupe.6G262300, Prupe.3G243500, Prupe.4G083300, Prupe.2G076400, Prupe.2G142300, Prupe.7G087800

Identifier: PWY-6922
Synonyms: L-N5-acetylornithine biosynthesis; Nδ-acetyl-L-ornithine biosynthesis; L-N-delta-acetylornithine biosynthesis; L-N-delta-acetylornithine biosynthesis; Nδ-acetyl-L-ornithine biosynthesis; L-N5-acetylornithine biosynthesis
Pathway class: L-Ornithine Biosynthesis
Evidence in the reference record: experimental
References: PMID 21917546

Summary (from the reference record of this pathway):
General Background Plants produce a number of non-standard amino acids that are not incorporated into proteins, including L-Nδ-acetylornithine [PMID 11354600, 12720365, 21917546]. Although some of these amino acids participate in primary metabolism, others may play a role in plant defense by directly causing harm to the attacking pathogen or herbivore or by making nitrogen less available to it (see refs in [PMID 21917546]). Elevated levels of L-Nδ-acetylornithine are produced in response to attack by several different insects, as well as the volatile phytohormone methyl jasmonate (MeJA) in Arabidopsis, and this compound can be detected in phloem exudates. L-Nδ-acetylornithine appears to act as a defense compound against phloem-feeding herbivores in Arabidopsis thaliana col where its effects may be both direct and indirect [PMID 21917546]. L-Nδ-acetylornithine has been detected in a number of different plants, including 25 ecotypes of Arabidopsis thaliana col. Within its larger taxonomic family, the Brassicaceae, this compound was also detected in Arabidopsis shokei, Arabidopsis suecica, Capsella rubella and Boechera stricta but it was not found in at least nine other related species that were tested including Brassica oleracea, Camelina sativa, and Thellungiella salsuginea [PMID 21917546]. However, L-Nδ-acetylornithine has been reported to exist in a number of other non-Brassicaceae plant species including Corydalis ochotensis, Asplenium nidus, Bistorta bistortoides and in the seeds of legumes such as Medicago truncatula, but its presence in other species, including several grasses, remains controversial [PMID 11809451, 21917546]. Outside of plants, L-Nδ-acetylornithine has been detected in mushrooms and in sea cucumber, but it is unclear how this non-standard amino acid is produced in these organisms. About This Pathway L-Nδ-acetylornithine can be produced from at least three different amino acids, namely, proline, arginine, and glutamate, based on radiotracer studies. It is likely that these are first transformed into the non-standard amino acid L-ornithine before they are acetylated by NATA1 [PMID 21917546]. Up-regulation of the flux through this pathway in Arabidopsis thaliana col appears to be regulated, at least in part, through changes in NATA1 transcript levels since stimuli such as MeJA and insect herbivory appear to cause increased levels of NATA1 expression followed by increased levels of L-Nδ-acetylornithine. There is evidence that L-Nδ-acetylornithine must also be broken down in Arabidopsis, but the catabolic pathway has not been uncovered to date [PMID 21917546].
